Cell cycle organisation > cytokinesis > preprophase microtubule organization > TON1-TRM-PP2A (TTP) preprophase band formation complex > PP2A-phosphatase regulatory component TON2/FASS
Pisum sativum, MapMan bin assignment (PLAZA 5.0)

Identifier: 13.4.1.2.5
Parent bin: Cell cycle organisation > cytokinesis > preprophase microtubule organization > TON1-TRM-PP2A (TTP) preprophase band formation complex

Genes assigned to this bin (1):
- Psat4g047160
